Pathway: Amino sugar and nucleotide sugar metabolism - Kitasatospora dryopteridis KL5
KEGG pathway kdr00520
Organism: Kitasatospora dryopteridis KL5 (Prokaryotes > Bacteria > Actinomycetota > Kitasatosporales)
Derived from the reference map by orthology, which does not show that the pathway is active here.
Only part of this genome's gene assignments is listed here.
Class: Metabolism > Glycan biosynthesis and metabolism

UDP-GlcNAc biosynthesis, prokaryotes, Fru-6P => UDP-GlcNAc (module M00909, complete in this genome):
1. D-Fructose 6-phosphate => D-Glucosamine 6-phosphate. Reaction R00768.
2. D-Glucosamine 6-phosphate <=> alpha-D-Glucosamine 1-phosphate. Reaction R02060.
3. alpha-D-Glucosamine 1-phosphate => N-Acetyl-alpha-D-glucosamine 1-phosphate. Acetyl-CoA + alpha-D-Glucosamine 1-phosphate <=> CoA + N-Acetyl-alpha-D-glucosamine 1-phosphate (R05332, EC 2.3.1.157). Catalysed by bifunctional UDP-N-acetylglucosamine pyrophosphorylase / glucosamine-1-phosphate N-acetyltransferase: glmU (ACQ614_21270).
4. N-Acetyl-alpha-D-glucosamine 1-phosphate => UDP-N-acetyl-alpha-D-glucosamine. UTP + N-Acetyl-alpha-D-glucosamine 1-phosphate <=> Diphosphate + UDP-N-acetyl-alpha-D-glucosamine (R00416, EC 2.7.7.23). Catalysed by bifunctional UDP-N-acetylglucosamine pyrophosphorylase / glucosamine-1-phosphate N-acetyltransferase: glmU.

UDP-Glc biosynthesis, Glc => UDP-Glc (module M00549, partly present):
1. alpha-D-Glucose => alpha-D-Glucose 6-phosphate. Polyphosphate + alpha-D-Glucose <=> Polyphosphate + alpha-D-Glucose 6-phosphate (R02189, EC 2.7.1.63). Catalysed by polyphosphate glucokinase: ppgK (ACQ614_21910).
2. alpha-D-Glucose 6-phosphate <=> D-Glucose 1-phosphate. D-Glucose 1-phosphate <=> alpha-D-Glucose 6-phosphate (R00959, EC 5.4.2.2). Catalysed by phosphoglucomutase: pgm (ACQ614_33585).
3. D-Glucose 1-phosphate <=> UDP-glucose. Reaction R00289.

Modules complete in this genome:
* UDP-GlcNAc biosynthesis, prokaryotes, Fru-6P => UDP-GlcNAc (M00909)
* UDP-MurNAc biosynthesis, Fru-6P => UDP-MurNAc (M00995)
